# MDP0000256105 targets

Organism: Malus domestica
Source: PlantRegMap
Method: promoter scan with the factor's binding motif, no further support

Genes with the motif in their promoter (536):
MDP0000119634, MDP0000312016, MDP0000268149, MDP0000134775, MDP0000322393, MDP0000415454, MDP0000176743, MDP0000263372, MDP0000223172, MDP0000542460, MDP0000160246, MDP0000237119, MDP0000856139, MDP0000129609, MDP0000266452, MDP0000180226, MDP0000137364, MDP0000240722, MDP0000129445, MDP0000253632, MDP0000231327, MDP0000411882, MDP0000200733, MDP0000135594, MDP0000475658,
MDP0000400414, MDP0000238072, MDP0000478153, MDP0000420216, MDP0000294962, MDP0000278509, MDP0000279004, MDP0000801503, MDP0000500210, MDP0000216861, MDP0000185667, MDP0000435025, MDP0000255966, MDP0000118949, MDP0000263333, MDP0000894902, MDP0000178579, MDP0000236424, MDP0000696910, MDP0000766130, MDP0000298560, MDP0000222351, MDP0000945679, MDP0000129387, MDP0000118790,
MDP0000237156, MDP0000348050, MDP0000657667, MDP0000148780, MDP0000354637, MDP0000405922, MDP0000319708, MDP0000269061, MDP0000356598, MDP0000451182, MDP0000289950, MDP0000649828, MDP0000257671, MDP0000326078, MDP0000843983, MDP0000327043, MDP0000937693, MDP0000319726, MDP0000257820, MDP0000837435, MDP0000241384, MDP0000606400, MDP0000656101, MDP0000196464, MDP0000133159,
MDP0000760940, MDP0000369466, MDP0000480440, MDP0000411375, MDP0000606482, MDP0000168919, MDP0000284633, MDP0000160092, MDP0000279149, MDP0000244873, MDP0000312270, MDP0000179728, MDP0000131094, MDP0000704216, MDP0000158085, MDP0000787433, MDP0000711336, MDP0000685137, MDP0000707738, MDP0000951313, MDP0000694227, MDP0000893506, MDP0000218579, MDP0000132726, MDP0000633476,
MDP0000200649, MDP0000126274, MDP0000069412, MDP0000308148, MDP0000265345, MDP0000255506, MDP0000453144, MDP0000322681, MDP0000712656, MDP0000303241, MDP0000180064, MDP0000127858, MDP0000909262, MDP0000189560, MDP0000272980, MDP0000309283, MDP0000289784, MDP0000168026, MDP0000243161, MDP0000278762, MDP0000896551, MDP0000945834, MDP0000440796, MDP0000273744, MDP0000354028,
MDP0000225236, MDP0000253201, MDP0000401005, MDP0000158576, MDP0000462163, MDP0000135067, MDP0000573176, MDP0000864705, MDP0000364648, MDP0000184469, MDP0000191016, MDP0000916112, MDP0000704217, MDP0000216205, MDP0000253821, MDP0000580435, MDP0000188520, MDP0000088431, MDP0000227919, MDP0000937817, MDP0000204080, MDP0000389758, MDP0000295837, MDP0000177648, MDP0000231821,
MDP0000239204, MDP0000486223, MDP0000506359, MDP0000885833, MDP0000832369, MDP0000175328, MDP0000740656, MDP0000001088, MDP0000176426, MDP0000759402, MDP0000286125, MDP0000264532, MDP0000881783, MDP0000842746, MDP0000434309, MDP0000368043, MDP0000626209, MDP0000247940, MDP0000770881, MDP0000159583, MDP0000259642, MDP0000171697, MDP0000165906, MDP0000206088, MDP0000218729,
MDP0000302445, MDP0000609570, MDP0000154668, MDP0000631197, MDP0000723297, MDP0000669626, MDP0000698474, MDP0000489033, MDP0000183662, MDP0000266183, MDP0000304714, MDP0000320084, MDP0000912164, MDP0000156753, MDP0000745371, MDP0000131685, MDP0000150765, MDP0000305793, MDP0000242615, MDP0000135694, MDP0000185177, MDP0000573228, MDP0000348299, MDP0000339102, MDP0000306213,
MDP0000259773, MDP0000198796, MDP0000206820, MDP0000527695, MDP0000859587, MDP0000465602, MDP0000144439, MDP0000661908, MDP0000150279, MDP0000279690, MDP0000174573, MDP0000721748, MDP0000268235, MDP0000283299, MDP0000190219, MDP0000697417, MDP0000500503, MDP0000221589, MDP0000231923, MDP0000409677, MDP0000132436, MDP0000444860, MDP0000694809, MDP0000142368, MDP0000166704,
MDP0000144548, MDP0000147614, MDP0000818723, MDP0000837375, MDP0000152232, MDP0000119991, MDP0000762736, MDP0000199073, MDP0000215762, MDP0000225663, MDP0000130405, MDP0000432795, MDP0000268860, MDP0000176219, MDP0000295920, MDP0000298901, MDP0000314952, MDP0000291093, MDP0000273121, MDP0000864500, MDP0000183676, MDP0000261286, MDP0000318224, MDP0000309508, MDP0000501425,
MDP0000771887, MDP0000354814, MDP0000939108, MDP0000174532, MDP0000265806, MDP0000588798, MDP0000127630, MDP0000732220, MDP0000312578, MDP0000248683, MDP0000266119, MDP0000195044, MDP0000929243, MDP0000166708, MDP0000198394, MDP0000221765, MDP0000681462, MDP0000827780, MDP0000920009, MDP0000126153, MDP0000178868, MDP0000773485, MDP0000294334, MDP0000149250, MDP0000270937,
MDP0000203626, MDP0000179226, MDP0000772598, MDP0000145323, MDP0000225338, MDP0000300100, MDP0000176574, MDP0000191488, MDP0000573485, MDP0000157644, MDP0000605598, MDP0000246590, MDP0000947990, MDP0000209088, MDP0000213980, MDP0000166858, MDP0000527877, MDP0000921679, MDP0000460908, MDP0000798550, MDP0000153987, MDP0000208334, MDP0000174161, MDP0000183974, MDP0000193923,
MDP0000387393, MDP0000287771, MDP0000259140, MDP0000232101, MDP0000196913, MDP0000297323, MDP0000941863, MDP0000186699, MDP0000763225, MDP0000658696, MDP0000336843, MDP0000310693, MDP0000321220, MDP0000204371, MDP0000716321, MDP0000469533, MDP0000121539, MDP0000136137, MDP0000307237, MDP0000288399, MDP0000274148, MDP0000026514, MDP0000122582, MDP0000807177, MDP0000426097,
MDP0000209662, MDP0000246749, MDP0000170968, MDP0000178483, MDP0000138721, MDP0000165113, MDP0000942854, MDP0000145834, MDP0000335904, MDP0000854536, MDP0000253708, MDP0000120351, MDP0000745650, MDP0000232080, MDP0000499187, MDP0000258604, MDP0000282912, MDP0000270753, MDP0000266515, MDP0000215761, MDP0000308349, MDP0000268498, MDP0000135985, MDP0000159011, MDP0000249582,
MDP0000228406, MDP0000423334, MDP0000287040, MDP0000546160, MDP0000185953, MDP0000138102, MDP0000631104, MDP0000508187, MDP0000253030, MDP0000157943, MDP0000224848, MDP0000457243, MDP0000376195, MDP0000800300, MDP0000543340, MDP0000859609, MDP0000228472, MDP0000319310, MDP0000201076, MDP0000282492, MDP0000157419, MDP0000452208, MDP0000195599, MDP0000268582, MDP0000187724,
MDP0000513243, MDP0000129225, MDP0000558249, MDP0000522094, MDP0000205772, MDP0000366457, MDP0000158765, MDP0000264412, MDP0000538331, MDP0000135675, MDP0000152798, MDP0000281160, MDP0000256775, MDP0000267956, MDP0000141470, MDP0000130738, MDP0000142242, MDP0000701148, MDP0000628465, MDP0000444083, MDP0000154434, MDP0000343351, MDP0000248985, MDP0000319225, MDP0000341560,
MDP0000808773, MDP0000212682, MDP0000522009, MDP0000250853, MDP0000160422, MDP0000665272, MDP0000155341, MDP0000132373, MDP0000573939, MDP0000437485, MDP0000173088, MDP0000583704, MDP0000257884, MDP0000149030, MDP0000206172, MDP0000183176, MDP0000599993, MDP0000388416, MDP0000164272, MDP0000487114, MDP0000125135, MDP0000333266, MDP0000200311, MDP0000256347, MDP0000313024,
MDP0000126148, MDP0000192235, MDP0000118848, MDP0000775297, MDP0000151904, MDP0000232344, MDP0000343219, MDP0000692178, MDP0000242979, MDP0000504670, MDP0000769764, MDP0000652500, MDP0000175918, MDP0000335906, MDP0000235957, MDP0000132728, MDP0000166138, MDP0000793295, MDP0000303340, MDP0000716149, MDP0000119010, MDP0000120904, MDP0000178661, MDP0000200833, MDP0000125007,
MDP0000214942, MDP0000340082, MDP0000560623, MDP0000218126, MDP0000314318, MDP0000557602, MDP0000821608, MDP0000606008, MDP0000250386, MDP0000299633, MDP0000847091, MDP0000911144, MDP0000314371, MDP0000268258, MDP0000359109, MDP0000163098, MDP0000245451, MDP0000392459, MDP0000274009, MDP0000180377, MDP0000785412, MDP0000295598, MDP0000505642, MDP0000357776, MDP0000253084,
MDP0000656639, MDP0000141081, MDP0000370448, MDP0000240209, MDP0000379524, MDP0000285243, MDP0000827452, MDP0000118767, MDP0000290312, MDP0000396826, MDP0000136836, MDP0000532338, MDP0000282378, MDP0000247747, MDP0000231787, MDP0000587802, MDP0000890854, MDP0000668722, MDP0000307103, MDP0000861937, MDP0000412092, MDP0000520696, MDP0000156509, MDP0000276536, MDP0000154013,
MDP0000705011, MDP0000208675, MDP0000237454, MDP0000931873, MDP0000237938, MDP0000276616, MDP0000140993, MDP0000553201, MDP0000154175, MDP0000214365, MDP0000313192, MDP0000773097, MDP0000365289, MDP0000228255, MDP0000135047, MDP0000213563, MDP0000352200, MDP0000235028, MDP0000332351, MDP0000198984, MDP0000147341, MDP0000436492, MDP0000313362, MDP0000857913, MDP0000402525,
MDP0000296493, MDP0000202290, MDP0000936075, MDP0000253264, MDP0000197166, MDP0000170503, MDP0000641906, MDP0000215296, MDP0000528167, MDP0000143182, MDP0000798198
